# Amoebiasis - Camelus dromedarius (Arabian camel)
KEGG pathway cdk05146
Organism: Camelus dromedarius (Arabian camel) (Eukaryotes > Animals > Mammals > Artiodactyla)
Genes are placed on KEGG's reference pathway by orthology. The organism may not use every step.
Class: Human Diseases > Infectious disease: parasitic

Entamoeba histolytica, an extracellular protozoan parasite is a human pathogen that invades the intestinal epithelium. Infection occurs on ingestion of contaminated water and food. The pathogenesis of amoebiasis begins with parasite attachment and disruption of the intestinal mucus layer, followed by apoptosis of host epithelial cells. Intestinal tissue destruction causes severe dysentery and ulcerations in amoebic colitis. Several amoebic proteins such as lectins, cysteine proteineases, and amoebapores are associated with the invasion process. The parasite can cause extraintestinal infection like amoebic liver abscess by evading immune response.

Interactions and regulation (reference wiring, genes placed by orthology):
Key: -> activation, -| inhibition, => induced expression, =| repressed expression, --- binding, -+- dissociation, ..> indirect effect, -/- lost interaction, ... state change.
HSPB1 -| NFKB1/RELA (indirect effect)
GNA11 group (GNA11, GNA14, GNA15, 105087414 [GNAQ]) -> PLCB2 group (PLCB2, PLCB1, PLCB4, PLCB3) (indirect effect)
PLCB2 group -> PRKCA/PRKCB/PRKCG via Diacylglycerol
GNAS/GNAL/105095655 [GNAS] -> ADCY1 (indirect effect)
IL1B -> IL1R1/IL1R2
IL1R1/IL1R2 -> NFKB1/RELA (indirect effect)
the complex of CD14 + TLR2/TLR4 -> NFKB1/RELA (indirect effect)
ITGB2/ITGAM -> PIK3R1 group (PIK3R1, PIK3R3, PIK3R2, PIK3CA, PIK3CB, PIK3CD)
PIK3R1 group -> Hydrogen peroxide (indirect effect)
PRDX1 -| Hydrogen peroxide
SERPINB6/SERPINB13/SERPINB10 -| 105102447 [CTSG]/105106639 [CTSG]/116153491 [CTSG]

Genes:
PIK3CA (105085928): phosphatidylinositol 4,5-bisphosphate 3-kinase catalytic subunit alpha isoform [K00922; EC 2.7.1.153]
PIK3CB (105086305): phosphatidylinositol 4,5-bisphosphate 3-kinase catalytic subunit beta isoform [K00922; EC 2.7.1.153]
PIK3CD (105107003): phosphatidylinositol 4,5-bisphosphate 3-kinase catalytic subunit delta isoform [K00922; EC 2.7.1.153]
105102447: LOW QUALITY PROTEIN: mast cell protease 1A [K01319; EC 3.4.21.20]
105106639: LOW QUALITY PROTEIN: cathepsin G [K01319; EC 3.4.21.20]
116153491: LOW QUALITY PROTEIN: cathepsin G-like [K01319; EC 3.4.21.20]
ARG2 (105086166): arginase-2, mitochondrial [K01476; EC 3.5.3.1]
ARG1 (105096338): arginase-1 [K01476; EC 3.5.3.1]
CASP3 (105084433): caspase-3 [K02187; EC 3.4.22.56]
NFKB1 (105089560): nuclear factor NF-kappa-B p105 subunit isoform X1 [K02580]
PIK3R1 (105084758): phosphatidylinositol 3-kinase regulatory subunit alpha isoform X1 [K02649]
PIK3R3 (105092913): phosphatidylinositol 3-kinase regulatory subunit gamma isoform X2 [K02649]
PIK3R2 (105101867): phosphatidylinositol 3-kinase regulatory subunit beta isoform X1 [K02649]
PRKCA (105092299): protein kinase C alpha type isoform X1 [K02677; EC 2.7.11.13]
TNF (105087473): tumor necrosis factor [K03156]
C8A (105092815): complement component C8 alpha chain [K03997]
C8B (105092814): complement component C8 beta chain [K03998]
C8G (105106195): complement component 8 subunit gamma [K03999]
C9 (105106878): complement component C9 [K04000]
PRKACB (105095035): cAMP-dependent protein kinase catalytic subunit beta isoform X1 [K04345; EC 2.7.11.11]
PRKACA (105100776): cAMP-dependent protein kinase catalytic subunit alpha [K04345; EC 2.7.11.11]
IL1R1 (105099109): interleukin-1 receptor type 1 [K04386]
IL1R2 (105099111): interleukin 1 receptor type II [K04387]
CD14 (105098101): monocyte differentiation antigen CD14 [K04391]
HSPB1 (105089647): heat shock protein beta-1 [K04455]
IL1B (105093155): interleukin-1 beta [K04519]
105095655: neuroendocrine secretory protein 55 [K04632]
GNAS (105095656): LOW QUALITY PROTEIN: guanine nucleotide-binding protein G(s) subunit alpha isoforms XLas [K04632]
GNAL (105086482): guanine nucleotide-binding protein G(olf) subunit alpha [K04633]
105087414: guanine nucleotide-binding protein G(q) subunit alpha isoform X1 [K04634]
GNA11 (105106041): LOW QUALITY PROTEIN: guanine nucleotide-binding protein subunit alpha-11 [K04635]
GNA14 (105087412): guanine nucleotide-binding protein subunit alpha-14 [K04636]
GNA15 (105102663): LOW QUALITY PROTEIN: guanine nucleotide-binding protein subunit alpha-15 [K04637]
IFNG (105101111): interferon gamma [K04687]
RELA (105102595): transcription factor p65 isoform X1 [K04735]
IL6 (105095065): interleukin-6 [K05405]
IL12A (105094260): interleukin-12 subunit alpha isoform X2 [K05406]
IL12B (105099900): interleukin-12 subunit beta [K05425]
CSF2 (105090018): granulocyte-macrophage colony-stimulating factor [K05427]
IL10 (105098609): interleukin-10 [K05443]
105091368: permeability factor 2 [K05505]
116158243: growth-regulated alpha protein-like [K05505]
116158247: growth-regulated alpha protein-like [K05505]
LAMC1 (105096228): laminin subunit gamma-1 [K05635]
LAMB1 (105093058): laminin subunit beta-1 [K05636]
LAMA2 (105096330): laminin subunit alpha-2 isoform X1 [K05637]
LAMA1 (105099434): laminin subunit alpha-1 isoform X1 [K05637]
ACTN1 (105086159): alpha-actinin-1 isoform X1 [K05699]
ACTN4 (105101782): alpha-actinin-4 isoform X1 [K05699]
VCL (105092450): vinculin isoform X1 [K05700]
FN1 (105086605): fibronectin isoform X1 [K05717]
PTK2 (105095121): focal adhesion kinase 1 isoform X1 [K05725; EC 2.7.10.2]
PLCB2 (105096910): LOW QUALITY PROTEIN: 1-phosphatidylinositol 4,5-bisphosphate phosphodiesterase beta-2 [K05858; EC 3.1.4.11]
PLCB1 (105101292): 1-phosphatidylinositol 4,5-bisphosphate phosphodiesterase beta-1 isoform X1 [K05858; EC 3.1.4.11]
PLCB4 (105101500): 1-phosphatidylinositol 4,5-bisphosphate phosphodiesterase beta-4 isoform X1 [K05858; EC 3.1.4.11]
PLCB3 (105101545): 1-phosphatidylinositol 4,5-bisphosphate phosphodiesterase beta-3 isoform X4 [K05858; EC 3.1.4.11]
COL1A2 (105088734): collagen alpha-2(I) chain [K06236]
COL1A1 (105104820): collagen alpha-1(I) chain isoform X1 [K06236]
COL4A4 (105088289): collagen alpha-4(IV) chain isoform X1 [K06237]
COL4A3 (105088300): collagen alpha-3(IV) chain isoform X1 [K06237]
COL4A2 (105094076): LOW QUALITY PROTEIN: collagen alpha-2(IV) chain [K06237]
COL4A1 (105094080): collagen alpha-1(IV) chain [K06237]
COL4A6 (105095427): collagen alpha-6(IV) chain isoform X1 [K06237]
COL4A5 (105099555): collagen alpha-5(IV) chain isoform X2 [K06237]
LAMA3 (105086476): LOW QUALITY PROTEIN: laminin subunit alpha-3 [K06240]
LAMA5 (105095694): LOW QUALITY PROTEIN: laminin subunit alpha-5 [K06240]
LAMA4 (105099215): laminin subunit alpha-4 isoform X1 [K06241]
LAMB2 (105087776): laminin subunit beta-2 isoform X1 [K06243]
LAMB3 (105099347): laminin subunit beta-3 [K06244]
LAMB4 (105093059): LOW QUALITY PROTEIN: laminin subunit beta-4 [K06245]
LAMC2 (105096227): laminin subunit gamma-2 [K06246]
LAMC3 (105085161): laminin subunit gamma-3 isoform X1 [K06247]
ITGAM (105089721): integrin alpha-M [K06461]
ITGB2 (105101515): LOW QUALITY PROTEIN: integrin beta-2 [K06464]
105102978: uncharacterized protein LOC105102978 [K06856]
116151844: uncharacterized protein LOC116151844 [K06856]
116153639: immunoglobulin mu heavy chain-like [K06856]
RAB5A (105085148): ras-related protein Rab-5A [K07887]
RAB5B (105086384): ras-related protein Rab-5B isoform X2 [K07888]
RAB5C (105090453): ras-related protein Rab-5C [K07889]
RAB7A (105106375): ras-related protein Rab-7a [K07897; EC 3.6.5.2]
RAB7B (105098619): ras-related protein Rab-7b [K07898]
ADCY1 (105095715): adenylate cyclase type 1 [K08041; EC 4.6.1.1]
CXCL8 (105091344): interleukin-8 [K10030]
TLR2 (105099662): toll-like receptor 2 [K10159]
TLR4 (105104576): toll-like receptor 4 isoform X1 [K10160]
MUC2 (105104097): mucin-2 [K10955]
NOS2 (105088198): nitric oxide synthase, inducible isoform X1 [K13241; EC 1.14.13.39]
PRDX1 (105090869): peroxiredoxin-1 [K13279; EC 1.11.1.24]
TGFB1 (105093367): transforming growth factor beta-1 proprotein isoform X1 [K13375]
TGFB2 (105100091): transforming growth factor beta-2 proprotein isoform X1 [K13376]
TGFB3 (105086078): transforming growth factor beta-3 proprotein [K13377]
SERPINB6 (105087174): serpin B [K13963]
SERPINB13 (105089006): serpin B [K13963]
SERPINB10 (105100454): serpin B [K13963]
PRKCB (105094833): protein kinase C beta type isoform X1 [K19662; EC 2.7.11.13]
PRKCG (105103265): protein kinase C gamma type [K19663; EC 2.7.11.13]
COL3A1 (105099047): collagen alpha-1(III) chain isoform X1 [K19720]
